Organism: Triticum dicoccoides
Source: MapMan bin assignment (PLAZA 5.0)

Genes assigned to this bin (111):
- LOC119267471 (MADS-box transcription factor 3)
- LOC119268960 (MADS-box transcription factor 32-like)
- LOC119270130 (MADS-box transcription factor 51-like)
- LOC119274084 (MADS-box transcription factor 56-like)
- LOC119274111 (MADS-box transcription factor 56-like)
- LOC119275357 (MADS-box transcription factor 3)
- LOC119276929 (MADS-box transcription factor 32)
- LOC119278190 (MADS-box transcription factor 51-like)
- LOC119278201 (MADS-box transcription factor 51-like)
- LOC119279973 (MADS-box transcription factor 21-like)
- LOC119291696 (MADS-box transcription factor 47-like)
- LOC119292040 (MADS-box transcription factor 50-like)
- LOC119302202 (MADS-box transcription factor 8-like)
- LOC119303167 (MADS-box transcription factor 34-like)
- LOC119303170 (MADS-box transcription factor 14)
- LOC119304135 (MADS-box transcription factor 50-like)
- LOC119304163 (MADS-box transcription factor 51-like)
- LOC119304964 (MADS-box transcription factor 25-like)
- LOC119306536 (agamous-like MADS-box protein AGL61)
- LOC119307985 (MADS-box transcription factor 13-like)
- LOC119311009 (MADS-box transcription factor 8-like)
- LOC119311848 (MADS-box transcription factor 14)
- LOC119311850 (MADS-box transcription factor 34-like)
- LOC119317442 (MADS-box transcription factor 6-like)
- LOC119321931 (MADS-box transcription factor 22-like)
- LOC119322303 (agamous-like MADS-box protein AGL80)
- LOC119323496 (MADS-box transcription factor 6-like)
- LOC119323719 (MADS-box transcription factor 29-like)
- LOC119328439 (MADS-box transcription factor ANR1-like)
- LOC119329065 (MADS-box transcription factor 7)
- LOC119329440 (MADS-box transcription factor 58-like)
- LOC119332241 (MADS-box transcription factor 5-like)
- LOC119334374 (MADS-box transcription factor 26-like)
- LOC119337071 (MADS-box transcription factor 7-like)
- LOC119337926 (MADS-box transcription factor 26)
- LOC119338442 (MADS-box transcription factor 5-like)
- LOC119338589 (transcription factor RLM1-like)
- LOC119339194 (pheromone receptor transcription activator-like)
- LOC119340683 (MADS-box transcription factor 51-like)
- LOC119346921 (MADS-box transcription factor 8-like)
- LOC119351859 (MADS-box transcription factor 31-like)
- LOC119352236 (MADS-box transcription factor 57-like)
- LOC119353851 (MADS-box transcription factor 18-like)
- LOC119354712 (MADS-box transcription factor 15-like)
- LOC119355245 (MADS-box transcription factor 26-like)
- LOC119355390 (MADS-box transcription factor 27-like)
- LOC119363033 (MADS-box transcription factor 18-like)
- LOC119363907 (MADS-box transcription factor 15-like)
- LOC119364376 (putative 12-oxophytodienoate reductase 11)
- LOC119368188 (MADS-box transcription factor 31-like)
- LOC119368657 (agamous-like MADS-box protein AGL16)
- TRIDC1AG005190
- TRIDC1AG018130
- TRIDC1AG039490
- TRIDC1AG046230
- TRIDC1BG007240
- TRIDC1BG007250
- TRIDC1BG035770
- TRIDC1BG035790
- TRIDC1BG044620
- TRIDC1BG044940
- TRIDC2AG041000
- TRIDC2BG018560
- TRIDC2BG018570
- TRIDC2BG050100
- TRIDC3AG057890
- TRIDC3AG061280
- TRIDC3AG061440
- TRIDC3AG061470
- TRIDC3AG061490
- TRIDC3BG014740
- TRIDC3BG064950
- TRIDC3BG069180
- TRIDC3BG087210
- TRIDC4AG000390
- TRIDC4AG003830
- TRIDC4AG006600
- TRIDC4AG008140
- TRIDC4AG044750
- TRIDC4AG066840
- TRIDC4BG004040
- TRIDC4BG042920
- TRIDC4BG042950
- TRIDC4BG058890
- TRIDC5AG000390
- TRIDC5AG000400
- TRIDC5BG000060
- TRIDC6AG001250
- TRIDC6AG017660
- TRIDC6AG022250
- TRIDC6AG044570
- TRIDC6AG050700
- TRIDC6AG053880
- TRIDC6BG002730
- TRIDC6BG003250
- TRIDC6BG052230
- TRIDC6BG059300
- TRIDC7AG003580
- TRIDC7AG003620
- TRIDC7AG013070
- TRIDC7AG013080
- TRIDC7AG017190
- TRIDC7AG021780
- TRIDC7AG033890
- TRIDC7AG053470
- TRIDC7BG001290
- TRIDC7BG003150
- TRIDC7BG003190
- TRIDC7BG006340
- TRIDC7BG046180
- TRIDC7BG047950

MapMan bin: RNA biosynthesis > transcriptional regulation > transcription factor (MADS/AGL)
Identifier: 15.5.14
Parent bin: RNA biosynthesis > transcriptional regulation
